# Other glycan degradation - Streptomyces actuosus
KEGG pathway sact00511
Organism: Streptomyces actuosus (Prokaryotes > Bacteria > Actinomycetota > Streptomyces)
Projected from a reference pathway through KEGG orthologs, so not all of it need apply to this organism.
Only part of this genome's gene assignments is listed here.
Class: Metabolism > Glycan biosynthesis and metabolism

Genes
* DMT42_30260: beta-galactosidase [K01190; EC 3.2.1.23]
* DMT42_31135: beta-galactosidase [K01190; EC 3.2.1.23]
* DMT42_34890: beta-galactosidase [K01190; EC 3.2.1.23]
* DMT42_33570: alpha-mannosidase [K01191; EC 3.2.1.24]
* DMT42_35855: beta-mannosidase [K01192; EC 3.2.1.25]
* DMT42_27600: glucosylceramidase [K01201; EC 3.2.1.45]
* DMT42_01885: beta-hexosaminidase [K12373; EC 3.2.1.52]
* DMT42_14675: beta-N-acetylhexosaminidase [K12373; EC 3.2.1.52]
* DMT42_15430: beta-N-acetylhexosaminidase [K12373; EC 3.2.1.52]
* DMT42_24190: beta-N-acetylglucosaminidase [K12373; EC 3.2.1.52]
